One subsystem of Gut microbiome atlas model msp_0342, a genome-scale metabolic model of Flavonifractor sp. 2789STDY5834931 / Clostridiales bacterium CCNA10 (metagenomic species pangenome msp_0342): 15 reactions.
The model file names no subsystems; reactions are grouped by the subsystem or pathway that their identifiers have in BiGG, VMH, KEGG or MetaCyc, so a group may be only a fragment of its pathway.

1. beta-D-Glucoside glucohydrolase, EC 3.2.1.21
   H2O + CELB -> 2 beta-D-Glucose  (cytosol)

2. 1,4-beta-D-Glucan glucohydrolase, EC 3.2.1.74, 3.2.1.21
   H2O + CELB -> 2 D-Glucose  (cytosol)

3. Amylomaltase (maltotriose), EC 2.4.1.25
   Maltose + Amylotriose <-> D-Glucose + Maltotetraose  (cytosol)

4. Amylomaltase (maltotetraose), EC 2.4.1.25
   Maltose + Maltotetraose <-> D-Glucose + Maltopentaose  (cytosol)

5. Amylomaltase (maltopentaose), EC 2.4.1.25
   Maltose + Maltopentaose <-> D-Glucose + Maltohexaose  (cytosol)

6. beta-D-Glucose 1-phosphate 1,6-phosphomutase, EC 5.4.2.6
   beta-D-Glucose 1-phosphate <-> beta-D-Glucose 6-phosphate  (cytosol)

7. Protein-N(pai)-phosphohistidine:sugar N(pai)-phosphotransferase, EC 2.7.1.69
   H+ + Sucrose + Protein N-pros-phosphohistidine -> 6-Phosphosucrose + Protein histidine  (cytosol)

8. 1,4-alpha-D-Glucan:orthophosphate alpha-D-glucosyltransferase, EC 2.4.1.1
   Phosphate + H+ + Starch <-> Glucose-1-phosphate + Amylose  (cytosol)

9. ATP:alpha-D-glucose-1-phosphate adenyltransferase, EC 2.7.7.27
   ATP + Glucose-1-phosphate <-> PPi + ADPglucose  (cytosol)

10. Cyclomaltodextrin dextrin-hydrolase (decyclizing), EC 3.2.1.54
   H2O + Cyclomaltodextrin -> Maltodextrin  (cytosol)

11. D-Glucoside glucohydrolase, EC 3.2.1.21
   H2O + D-Glucoside -> D-Glucose + ROH  (cytosol)

12. rxn11965, EC 2.7.1.69
   H+ + TRHL + Protein N-pros-phosphohistidine -> Trehalose 6-phosphate + Protein histidine  (cytosol)

13. 1,4-alpha-D-Glucan maltohydrolase, EC 3.2.1.2
   Starch -> 4 D-Glucose + Maltose  (cytosol)

14. alpha-D-Glucoside glucohydrolase, EC 3.2.1.20
   H2O + Maltose -> 2 D-Glucose  (cytosol)

15. Protein-N(pai)-phosphohistidine:sugar N(pai)-phosphotransferase, EC 2.7.1.69
   H+ + Maltose + Protein N-pros-phosphohistidine -> maltose-6-phosphate + Protein histidine  (cytosol)

Subsystem: Starch and sucrose metabolism